Organism: Imtechella halotolerans K1. Proteins placed by automatic annotation (unreviewed entries).

Sub-pathway: CDP-diacylglycerol from sn-glycerol 3-phosphate
Step 3 of 3: phosphatidate cytidylyltransferase (EC 2.7.7.41). Genes: W5A_05703 (I0WH19)
  a 1,2-diacyl-sn-glycero-3-phosphate + CTP + H(+) = a CDP-1,2-diacyl-sn-glycerol + diphosphate [RHEA:16229]

Pathway: CDP-diacylglycerol biosynthesis (phospholipid metabolism) in Imtechella halotolerans K1.
